UDP-alpha-D-xylose biosynthesis in Parafrankia irregularis

Class: Nucleotide-sugar biosynthesis. Proteins placed by automatic annotation (unreviewed entries).

Other members. Genes: Ga0074812_101289 (A0A0S4QF46)
